Amino acids and related molecules in Loktanella cinnabarina LL 001
Subsystem of EMBL GEMs Loktanella cinnabarina LL 001, a genome-scale metabolic model of Loktanella cinnabarina LL 001. It holds 7 reactions and 5 genes.
The model file names no subsystems; reactions are grouped by the subsystem or pathway that their identifiers have in BiGG, VMH, KEGG or MetaCyc, so a group may be only a fragment of its pathway.

reaction | equation | compartment | EC | gene rule | PMID
IGPDH_1: Imidazoleglycerol phosphate dehydratase | D-erythro-1-(Imidazol-4-yl)glycerol 3-phosphate + H+ => H2O + 3-(Imidazol-4-yl)-2-oxopropyl phosphate | cytosol | 4.2.1.19 | WP_021692184.1 | -
HSTPTr: Histidinol phosphate transaminase | L-Glutamate + 3-(Imidazol-4-yl)-2-oxopropyl phosphate => 2-Oxoglutarate + H+ + L-Histidinol phosphate | cytosol | 2.6.1.9 | WP_021692185.1 or WP_021694021.1 | -
ORNTAC_1: Ornithine transacetylase | N2-Acetyl-L-ornithine + L-Glutamate <=> N-Acetyl-L-glutamate + L Ornithine | cytosol | 2.3.1.35 | - | -
OCBT_1: Ornithine carbamoyltransferase | Carbamoyl phosphate + L Ornithine <=> L-Citrulline + H+ + Phosphate | cytosol | 2.1.3.3 | WP_021692445.1 | -
RHCYS: 5 deoxyribos 5 ylhomocysteinase | H2O + S-Ribosyl-L-homocysteine => L-Homocysteine + D-Ribose | cytosol | 4.4.1.21 | - | -
METSR_S1: L methionine S oxide reductase  trdrd | Reduced thioredoxin + L Methionine S oxide => H2O + L-Methionine + Oxidized thioredoxin | cytosol | 1.8.4.13, 1.8.4.14 | WP_021692814.1 | -
METSR_S2: L methionine S oxide reductase  H2O2 | Hydrogen peroxide + L-Methionine => H2O + L Methionine S oxide | cytosol | - | WP_021692814.1 | -

Genes: WP_021692185.1, WP_021694021.1, WP_021692184.1, WP_021692814.1, WP_021692445.1